Lipopolysaccharide biosynthesis in Arcticibacterium luteifluviistationis

Class: Bacterial outer membrane biogenesis. Proteins placed by automatic annotation (unreviewed entries).

Member: 3-deoxy-8-phosphooctulonate synthase (EC 2.5.1.55). Genes: kdsA (DJ013_15270, A0A2Z4GEN4)
  D-arabinose 5-phosphate + phosphoenolpyruvate + H2O = 3-deoxy-alpha-D-manno-2-octulosonate-8-phosphate + phosphate [RHEA:14053]
